# RNA processing > pre-mRNA splicing > spliceosome-associated non-snRNP MOS4-associated complex (MAC) > associated components

Organism: Solanum lycopersicum
Source: MapMan bin assignment (PLAZA 5.0)

RNA processing > pre-mRNA splicing > spliceosome-associated non-snRNP MOS4-associated complex (MAC) > associated components > component MAC5 (2):
- LOC101253177 (zinc finger CCCH domain-containing protein 49-like)
- LOC101262575 (Zinc finger transcription factor 61)

RNA processing > pre-mRNA splicing > spliceosome-associated non-snRNP MOS4-associated complex (MAC) > associated components > component Bud13 (1):
Solyc03g033950.4

RNA processing > pre-mRNA splicing > spliceosome-associated non-snRNP MOS4-associated complex (MAC) > associated components > component Prp17 (1):
LOC101258325

RNA processing > pre-mRNA splicing > spliceosome-associated non-snRNP MOS4-associated complex (MAC) > associated components > component SKIP/MAC6 (2):
LOC101262885, Solyc12g008370.3

RNA processing > pre-mRNA splicing > spliceosome-associated non-snRNP MOS4-associated complex (MAC) > associated components > component MAC7 (1):
- LOC101244224 (uncharacterized LOC101244224)

RNA processing > pre-mRNA splicing > spliceosome-associated non-snRNP MOS4-associated complex (MAC) > associated components > component ISY1/MAC8 (1):
Solyc05g051070.3

RNA processing > pre-mRNA splicing > spliceosome-associated non-snRNP MOS4-associated complex (MAC) > associated components > component SYF1/MAC9 (1):
- LOC101268140 (uncharacterized LOC101268140)

RNA processing > pre-mRNA splicing > spliceosome-associated non-snRNP MOS4-associated complex (MAC) > associated components > component CRN/MAC10 (3):
LOC101263580, Solyc03g007560.2, LOC101245441

RNA processing > pre-mRNA splicing > spliceosome-associated non-snRNP MOS4-associated complex (MAC) > associated components > component SYF2 (3):
- Solyc08g067460.1
- LOC101245103 (pre-mRNA-splicing factor syf2)
- LOC101250425 (uncharacterized LOC101250425)

RNA processing > pre-mRNA splicing > spliceosome-associated non-snRNP MOS4-associated complex (MAC) > associated components > component MOS2 (1):
LOC101268600

RNA processing > pre-mRNA splicing > spliceosome-associated non-snRNP MOS4-associated complex (MAC) > associated components > component Bud31 (2):
Solyc09g009300.4, LOC101250862

Identifier: 16.2.5.2
Parent bin: RNA processing > pre-mRNA splicing > spliceosome-associated non-snRNP MOS4-associated complex (MAC)
Child terms with annotated genes: RNA processing > pre-mRNA splicing > spliceosome-associated non-snRNP MOS4-associated complex (MAC) > associated components > component MAC5 (2); RNA processing > pre-mRNA splicing > spliceosome-associated non-snRNP MOS4-associated complex (MAC) > associated components > component Bud13 (1); RNA processing > pre-mRNA splicing > spliceosome-associated non-snRNP MOS4-associated complex (MAC) > associated components > component Prp17 (1); RNA processing > pre-mRNA splicing > spliceosome-associated non-snRNP MOS4-associated complex (MAC) > associated components > component SKIP/MAC6 (2); RNA processing > pre-mRNA splicing > spliceosome-associated non-snRNP MOS4-associated complex (MAC) > associated components > component MAC7 (1); RNA processing > pre-mRNA splicing > spliceosome-associated non-snRNP MOS4-associated complex (MAC) > associated components > component ISY1/MAC8 (1); RNA processing > pre-mRNA splicing > spliceosome-associated non-snRNP MOS4-associated complex (MAC) > associated components > component SYF1/MAC9 (1); RNA processing > pre-mRNA splicing > spliceosome-associated non-snRNP MOS4-associated complex (MAC) > associated components > component CRN/MAC10 (3); RNA processing > pre-mRNA splicing > spliceosome-associated non-snRNP MOS4-associated complex (MAC) > associated components > component SYF2 (3); RNA processing > pre-mRNA splicing > spliceosome-associated non-snRNP MOS4-associated complex (MAC) > associated components > component MOS2 (1); RNA processing > pre-mRNA splicing > spliceosome-associated non-snRNP MOS4-associated complex (MAC) > associated components > component Bud31 (2)
